LPS O-antigen biosynthesis in Stutzerimonas degradans

Class: Bacterial outer membrane biogenesis. Proteins placed by automatic annotation (unreviewed entries).

Member: dTDP-4-dehydrorhamnose reductase (EC 1.1.1.133). Genes: rfbD (CXK95_07010, A0A4P9E0Z2), rfbD (CXK95_18145, A0A8E2QAM6), CXK95_04285 (A0A8E2QGR6)
  dTDP-beta-L-rhamnose + NADP(+) = dTDP-4-dehydro-beta-L-rhamnose + NADPH + H(+) [RHEA:21796]
